Organism: Snodgrassella alvi. Proteins placed by automatic annotation (unreviewed entries).

Sub-pathway: malonyl-CoA from acetyl-CoA
Step 1 of 1: biotin carboxylase (EC 6.3.4.14). Genes: BHC54_02795 (A0A2N9X897)
  N(6)-biotinyl-L-lysyl-[protein] + hydrogencarbonate + ATP = N(6)-carboxybiotinyl-L-lysyl-[protein] + ADP + phosphate + H(+) [RHEA:13501]
Step 1 of 1: acetyl-CoA carboxytransferase (EC 2.1.3.15). Genes: accA (BHC54_02630, A0A2N9X870), accD (BHC54_03670, A0A2N9X8P8)
  N(6)-carboxybiotinyl-L-lysyl-[protein] + acetyl-CoA = N(6)-biotinyl-L-lysyl-[protein] + malonyl-CoA [RHEA:54728]

Pathway: malonyl-CoA biosynthesis (lipid metabolism) in Snodgrassella alvi.
